Various types of N-glycan biosynthesis - Cajanus cajan (pigeon pea)
KEGG pathway ccaj00513
Organism: Cajanus cajan (pigeon pea) (Eukaryotes > Plants > Eudicots > Pea family)
Derived from the reference map by orthology, which does not show that the pathway is active here.
Class: Metabolism > Glycan biosynthesis and metabolism

[Reactions]
- (Glc)3 (GlcNAc)2 (Man)9 (PP-Dol)1 + Protein asparagine => Dolichyl diphosphate + (Glc)3 (GlcNAc)2 (Man)9 (Asn)1. Protein asparagine + G00008 <=> Dolichyl diphosphate + G00009 (R05976, EC 2.4.99.18). Catalysed by dolichyl-diphosphooligosaccharide---protein glycosyltransferase: STT3A (109788666), STT3B (109796183); dolichyl-diphosphooligosaccharide---protein glycosyltransferase subunit 1 (ribophorin I): 109802361, 109810605; dolichyl-diphosphooligosaccharide---protein glycosyltransferase subunit 2 (ribophorin II): 109790098, 109792854; dolichyl-diphosphooligosaccharide---protein glycosyltransferase subunit DAD1/OST2: ATDAD1 (109799894); dolichyl-diphosphooligosaccharide---protein glycosyltransferase subunit DDOST/WBP1: DGL1 (109801456); dolichyl-diphosphooligosaccharide---protein glycosyltransferase subunit MAGT1/TUSC3: 109788424; oligosaccharyltransferase complex subunit OSTC: 109798250; transmembrane protein 258: 109809217; dolichyl-diphosphooligosaccharide--protein glycosyltransferase subunit KCP2: 109795979.
- (GlcNAc)2 (Man)9 (Asn)1 => (GlcNAc)2 (Man)8 (Asn)1. H2O + G00011 <=> D-Mannose + G10694 (R06722, EC 3.2.1.209). Catalysed by endoplasmic reticulum Man9GlcNAc2 1,2-alpha-mannosidase: MNS3 (109789197).
- (GlcNAc)2 (Man)8 (Asn)1 => (GlcNAc)2 (Man)5 (Asn)1. G10694 + 3 H2O <=> G00012 + 3 D-Mannose (R12479, EC 3.2.1.113). Catalysed by mannosyl-oligosaccharide alpha-1,2-mannosidase: 109807339, 109816992.
- (GlcNAc)2 (Man)5 (Asn)1 => (GlcNAc)3 (Man)5 (Asn)1. UDP-N-acetyl-D-glucosamine + G00012 <=> UDP + G00013 (R05983, EC 2.4.1.101). Catalysed by alpha-1,3-mannosyl-glycoprotein beta-1,2-N-acetylglucosaminyltransferase: CGL1 (109816934).
- (GlcNAc)3 (Man)5 (Asn)1 => (GlcNAc)3 (Man)3 (Asn)1. G00013 + 2 H2O <=> G00014 + 2 alpha-D-Mannose (R05984, EC 3.2.1.114). Catalysed by alpha-mannosidase II: GMII (109817438).
- (GlcNAc)3 (Man)3 (Asn)1 => (GlcNAc)4 (Man)3 (Asn)1. UDP-N-acetyl-D-glucosamine + G00014 <=> UDP + G00015 (R05985, EC 2.4.1.143). Catalysed by alpha-1,6-mannosyl-glycoprotein beta-1,2-N-acetylglucosaminyltransferase: 109794988.
- (GlcNAc)4 (Man)3 (Asn)1 => (GlcNAc)4 (Man)3 (Xyl)1 (Asn)1. UDP-D-xylose + G00015 <=> UDP + G00179 (R06016, EC 2.4.2.38). Catalysed by glycoprotein 2-beta-D-xylosyltransferase: XYLT (109789838).
- (GlcNAc)4 (Man)3 (Xyl)1 (Asn)1 => (GlcNAc)4 (LFuc)1 (Man)3 (Xyl)1 (Asn)1. GDP-L-fucose + G00179 <=> GDP + G13056 (R09318, EC 2.4.1.214). Catalysed by glycoprotein 3-alpha-L-fucosyltransferase: FUT11 (109793169).
- (GlcNAc)3 (LFuc)1 (Man)3 (Asn)1 => (GlcNAc)3 (LFuc)2 (Man)3. GDP-L-fucose + G10770 <=> GDP + G05477 (R11318, EC 2.4.1.214). Catalysed by glycoprotein 3-alpha-L-fucosyltransferase: FUT11.
- UDP-N-acetyl-D-glucosamine + N-Acetyl-D-glucosaminyldiphosphodolichol <=> UDP + N,N'-Chitobiosyldiphosphodolichol (R05970, EC 2.4.1.141). Catalysed by beta-1,4-N-acetylglucosaminyltransferase: 109790873; beta-1,4-N-acetylglucosaminyltransferase: 109788374.
- GDP-D-mannose + N,N'-Chitobiosyldiphosphodolichol <=> GDP + G00003 (R05972, EC 2.4.1.142). Catalysed by beta-1,4-mannosyltransferase: 109813598.
- GDP-D-mannose + G00003 <=> GDP + G00004 (R05973, EC 2.4.1.132). Catalysed by alpha-1,3/alpha-1,6-mannosyltransferase: 109811934.
- G00005 + GDP-D-mannose <=> G10526 + GDP (R06127, EC 2.4.1.131). Catalysed by alpha-1,2-mannosyltransferase: LEW3 (109816395).
- G10526 + GDP-D-mannose <=> G00006 + GDP (R06128, EC 2.4.1.131). Catalysed by alpha-1,2-mannosyltransferase: LEW3.
- GDP-D-mannose + G00004 <=> GDP + G00005 (R06238, EC 2.4.1.257). Catalysed by alpha-1,3/alpha-1,6-mannosyltransferase: 109811934.
- Dolichyl phosphate D-mannose + G00006 <=> Dolichyl phosphate + G10595 (R06258, EC 2.4.1.258). Catalysed by alpha-1,3-mannosyltransferase: ALG3 (109812263).
- Dolichyl phosphate D-mannose + G10596 <=> Dolichyl phosphate + G10597 (R06260, EC 2.4.1.260). Catalysed by alpha-1,6-mannosyltransferase: ALG12 (109818826).
- Dolichyl phosphate D-mannose + G10597 <=> Dolichyl phosphate + G00007 (R06261, EC 2.4.1.261). Catalysed by alpha-1,2-mannosyltransferase: EBS3 (109811932).

[Interactions and regulation (reference wiring, genes placed by orthology)]
- MNS3 is linked to 109807339 [MAN1A_C]/109816992 [MAN1A_C] (relation type not given).
- 109807339 [MAN1A_C]/109816992 [MAN1A_C] is linked to CGL1 (relation type not given).
- CGL1 is linked to GMII (relation type not given).
- GMII is linked to 109794988 [MGAT2] (relation type not given).
- 109794988 [MGAT2] is linked to XYLT (relation type not given).
- XYLT is linked to FUT11 (relation type not given).
- FUT11 is linked to GALT1 and HEXO1 group (HEXO1, 109790088 [HEXA_B], 109790975 [HEXA_B], 109791394 [HEXA_B], 109792179 [HEXA_B]) (relation type not given).
- GALT1 is linked to FUT13 (relation type not given).
- FUT13 is linked to HEXO1 group (relation type not given).

[Other genes on the map]
- GALT1 (109816224): beta-1,3-galactosyltransferase GALT1 isoform X1 [K14413; EC 2.4.1.-]
- FUT13 (109812205): alpha-(1,4)-fucosyltransferase [K14412; EC 2.4.1.65]
- 109790088: beta-hexosaminidase 2 [K12373; EC 3.2.1.52]
- 109790975: beta-hexosaminidase 2 [K12373; EC 3.2.1.52]
- 109791394: beta-hexosaminidase 2 [K12373; EC 3.2.1.52]
- 109792179: beta-hexosaminidase 1 [K12373; EC 3.2.1.52]
- HEXO1 (109812395): beta-hexosaminidase 1 [K12373; EC 3.2.1.52]

[Modules complete in this genome]
- N-glycosylation by oligosaccharyltransferase (M00072)
